IRS-related events triggered by IGF1R

Organism: Canis familiaris
Source: Reactome R-CFA-2428928

Inferred computationally, by protein orthology, from the curated human pathway; names of forms and residue numbers follow that pathway's proteins.

References, PMID: 17598937, 21042815, 20098959, 20975071, 18927274, 22649417

Part of: IGF1R signaling cascade
Child pathways:
- IRS-mediated signalling

Steps in order:

1. IGF1,2:p-Y1161,1165,1166-IGF1R binds IRS1,4
Reaction: IGF1,2:p-3Y-IGF1R + IRS1,4 → IGF1,2:p-IGF1R:IRS1,4
Takes place in: plasma membrane
Where:
  IGF1,2:p-3Y-IGF1R = complex of p-Y1161,1165,1166-IGF1R, IGF1,2
  p-Y1161,1165,1166-IGF1R = complex of 2 IGF1R(31-736), 2 p-Y1161,Y1165,Y1166-IGF1R(741-1367)
  p-Y1161,Y1165,Y1166-IGF1R(741-1367): with O4'-phospho-L-tyrosine at 1161, O4'-phospho-L-tyrosine at 1165, O4'-phospho-L-tyrosine at 1166
  IGF1,2 = any of IGF1, IGF2(25-91)
  IRS1,4 = any of IRS1, IRS4
  IGF1,2:p-IGF1R:IRS1,4 = complex of IGF1,2:p-3Y-IGF1R, IRS1,4
References, PMID: 15182363, 9553137, 7559478, 17408801, 10531310, 7541045, 11557037
Follows, from another pathway: IGF1,2:IGF1R autophosphorylates (in Signaling by Type 1 Insulin-like Growth Factor 1 Receptor (IGF1R))
Leads to: step 3

2. IGF1,2:p-Y1161,1165,1166-IGF1R binds IRS2
Reaction: IGF1,2:p-3Y-IGF1R [plasma membrane] + IRS2 [cytosol] → IGF1,2:p-IGF1R:IRS2 [plasma membrane]
Where:
  IGF1,2:p-IGF1R:IRS2 = complex of IGF1,2:p-3Y-IGF1R, IRS2
References, PMID: 9852124, 8662806
Follows, from another pathway: IGF1,2:IGF1R autophosphorylates (in Signaling by Type 1 Insulin-like Growth Factor 1 Receptor (IGF1R))
Leads to: step 3

3. IGF1,2:p-Y1161,1165,1166-IGF1R phosphorylates IRS1,2,4
Reaction: IGF1,2:p-IGF1R:IRS1,2,4 [plasma membrane] + ATP [cytosol] → IGF1,2:p-IGF1R:p-IRS1,2,4 [plasma membrane] + ADP [cytosol]
Catalysed by: IGF1,2:p-IGF1R:IRS1,2,4 [plasma membrane], protein tyrosine kinase activity (active unit: p-Y1161,1165,1166-IGF1R) (EC 2.7.10.2)
Where:
  IGF1,2:p-IGF1R:IRS1,2,4 = complex of IGF1,2:p-3Y-IGF1R, IRS1,2,4
  IRS1,2,4 = any of IRS1, IRS2, IRS4
  IGF1,2:p-IGF1R:p-IRS1,2,4 = complex of IGF1,2:p-3Y-IGF1R, p-IRS1,2,4
  p-IRS1,2,4 = any of p-Y-IRS4, p-6Y-IRS1, p-Y-IRS2
  p-Y-IRS4: with O4'-phospho-L-tyrosine
  p-6Y-IRS1: with O4'-phospho-L-tyrosine at 612, O4'-phospho-L-tyrosine at 896, O4'-phospho-L-tyrosine at 1179, O4'-phospho-L-tyrosine at 662, O4'-phospho-L-tyrosine at 732, O4'-phospho-L-tyrosine at 941
  p-Y-IRS2: with O4'-phospho-L-tyrosine
References, PMID: 8530377, 9553137, 12639902, 14712218, 17408801, 9852124, 9832424, 11316748, 9003010, 7876259, 16754202
Leads on, in another pathway, to: p-Y-IRS1,p-Y-IRS2 bind PI3K (in IRS-mediated signalling)

Participating genes (sub-pathways included) (45): A0A8I3NHF3, FGF1, FGF10, FGF16, FGF17, FGF18, FGF19, FGF20, FGF22, FGF23, FGF3, FGF4, FGF5, FGF6, FGF8, FGF9, FGFR1, FGFR2, FGFR3, FGFR4, FLT3, FLT3LG, FRS2, GAB1, GAB2, GRB2, IGF1, IGF1R, IGF2, IRS1, IRS2, IRS4, KL, KLB, PDE3B, PDPK1, PIK3C3, PIK3CA, PIK3CB, PIK3R1, PIK3R2, PIK3R4, PTPN11, SOS1, TLR9